One subsystem of Gut microbiome atlas model msp_0302, a genome-scale metabolic model of unclassified Clostridiales 2 (metagenomic species pangenome msp_0302): 3 reactions.
The model file names no subsystems; reactions are grouped by the subsystem or pathway that their identifiers have in BiGG, VMH, KEGG or MetaCyc, so a group may be only a fragment of its pathway.

1. rxn07804, EC 1.-.-.-
   2 NADPH + 2 H+ + Trinitrotoluene => H2O + 2 NADP + 4-Hydroxylamino-2,6-dinitrotoluene  (cytosol)

2. rxn07807, EC 1.-.-.-
   2 NADH + 2 H+ + Trinitrotoluene => H2O + 2 NAD + 4-Hydroxylamino-2,6-dinitrotoluene  (cytosol)

3. rxn07832, EC 1.-.-.-
   2 NADH + 2 H+ + Trinitrotoluene <=> H2O + 2 NAD + 2-Hydroxylamino-4,6-dinitrotoluene  (cytosol)

Subsystem: Nitrotoluene degradation